Organism: Erigeron canadensis
Source: MapMan bin assignment (PLAZA 5.0)

Genes assigned to this bin (9):
ECA232G1500, ECA233G0179, ECA234G1132, ECA236G2927, ECA238G2977, ECA246G4088, ECA247G0097, ECA247G2041, ECA248G1828

MapMan bin: Cytoskeleton organisation > microfilament network > myosin microfilament-based motor protein activities > myosin receptor (MyoB)
Identifier: 20.2.4.3
Parent bin: Cytoskeleton organisation > microfilament network > myosin microfilament-based motor protein activities
